# Protein modification > phosphorylation > TKL protein kinase superfamily > G-Lectin protein kinase families > protein kinase (SD-1)

Organism: Asparagus officinalis
Source: MapMan bin assignment (PLAZA 5.0)

Genes assigned to this bin (12):
evm.TU.AsparagusV1_Unassigned.571.V1.1 evm.TU.AsparagusV1_07.3917.V1.1 evm.TU.AsparagusV1_08.715.V1.1 evm.TU.AsparagusV1_03.891.V1.1 evm.TU.AsparagusV1_06.266.V1.1 evm.TU.AsparagusV1_03.914.V1.1 evm.TU.AsparagusV1_07.3974.V1.1 evm.TU.AsparagusV1_03.884.V1.1 evm.TU.AsparagusV1_07.3919.V1.1 evm.TU.AsparagusV1_03.912.V1.1 evm.TU.AsparagusV1_07.3920.V1.1 evm.TU.AsparagusV1_09.1638.V1.1

Identifier: 18.4.1.24.1
Parent bin: Protein modification > phosphorylation > TKL protein kinase superfamily > G-Lectin protein kinase families
